Organism: Glycine max
Source: SoyCyc table of 20230103 (computationally predicted pathway/genome database)

Reaction steps:
1. H+ + L-citrulline + phosphate <=> L-ornithine + carbamoyl phosphate (EC 2.1.3.3)
   enzyme: ornithine carbamoyltransferase, encoded by Glyma.04G030500, Glyma.06G030600
2. carbamoyl phosphate + ADP <=> carbamate + ATP (EC 2.7.2)
   enzyme: carbamate kinase, encoded by Glyma.04G216000, Glyma.20G148781, Glyma.20G148741, Glyma.20G148861, Glyma.20G148821, Glyma.15G045100, Glyma.13G328600, Glyma.05G188500, Glyma.06G150000
3. carbamate + 2 H+ => CO2 + ammonium (EC 4.2.1.104; spontaneous)

Genes (11): Glyma.04G030500, Glyma.06G030600, Glyma.04G216000, Glyma.20G148781, Glyma.20G148741, Glyma.20G148861, Glyma.20G148821, Glyma.15G045100, Glyma.13G328600, Glyma.05G188500, Glyma.06G150000

Pathway name: L-citrulline degradation

Identifier: CITRULLINE-DEG-PWY
Pathway class: Other Amino Acid Degradation
Evidence in the reference record: computational

Summary (from the reference record of this pathway):
General background: The citrulline degradation pathway is widely distributed among prokaryotic organisms but occurs also in eukaryotic organisms, often associated with the degradation of arginine into citrulline (e.g. arginine degradation VI (arginase 2 pathway)). About the pathway: The enzymes of this pathway, as well as arginine deiminase, have also been found in Arabidopsis thaliana, and it was shown that Arabidopsis chloroplasts can metabolize arginine and citrulline all the way to CO2. However, since Arabidopsis rarely encounters exogenous citrulline, it is thought that in this organism the pathway may serve as a means for extracting nitrogen from endogenous sources [PMID 8278506]. Organisms that employ this pathway use the enzyme ornithine carbamoyltransferase to convert L-citrulline to L-ornithine and carbamoyl-phosphate. The latter is then broken into ammonia and CO2 in an ATP-forming reaction, catalyzed by the enzyme carbamate kinase. The ornithine carbamoyltransferase (OTC) has been identified from a T-DNA-tagged mutant of Arabidopsis and has been shown to be encoded by a gene that overlaps with another, unrelated gene (AUL1), one of the rare cases of gene convergence observed in Arabidopsis [PMID 10561504]. Ornithine carbamoyltransferase has also been cloned from other plant sources such as Pisum sativum [PMID 8914525] and Canavalia lineata [PMID 10987149] [PMID 11575720].
